One subsystem of EMBL GEMs Lentisphaera araneosa HTCC2155, a genome-scale metabolic model of Lentisphaera araneosa HTCC2155: 43 reactions and 11 genes.
The model file names no subsystems; reactions are grouped by the subsystem or pathway that their identifiers have in BiGG, VMH, KEGG or MetaCyc, so a group may be only a fragment of its pathway.

1. Acetyl-CoA C-acyltransferase (decanoyl-CoA) (r), EC 2.3.1.9
   3-Oxododecanoyl-CoA + Coenzyme A => Acetyl-CoA + Decanoyl-CoA (n-C10:0CoA)  (cytosol)
   Genes: WP_007281123.1

2. Acetyl-CoA C-acetyltransferase, EC 2.3.1.9
   2 Acetyl-CoA <=> Acetoacetyl-CoA + Coenzyme A  (cytosol)
   Genes: WP_007281123.1

3. 3-hydroxyacyl-CoA dehydrogenase (acetoacetyl-CoA), EC 1.1.1.35
   Acetoacetyl-CoA + H+ + Nicotinamide adenine dinucleotide - reduced <=> (S)-3-Hydroxybutanoyl-CoA + Nicotinamide adenine dinucleotide  (cytosol)
   Genes: WP_007281122.1

4. 3-hydroxyacyl-CoA dehydratase (3-hydroxybutanoyl-CoA), EC 4.2.1.55
   (S)-3-Hydroxybutanoyl-CoA <=> Crotonoyl-CoA + H2O  (cytosol)
   Genes: WP_007281122.1

5. Acyl-CoA dehydrogenase (butanoyl-CoA), EC 1.3.99.3
   Butanoyl-CoA + Flavin adenine dinucleotide oxidized <=> Crotonoyl-CoA + Flavin adenine dinucleotide reduced  (cytosol)
   Genes: WP_007281124.1

6. Acetyl-CoA C-acyltransferase (butanoyl-CoA) (r), EC 2.3.1.9
   Acetyl-CoA + Butanoyl-CoA <=> 3-Oxohexanoyl-CoA + Coenzyme A  (cytosol)
   Genes: WP_007281123.1

7. 3-hydroxyacyl-CoA dehydrogenase (3-oxohexanoyl-CoA), EC 1.1.1.35
   3-Oxohexanoyl-CoA + H+ + Nicotinamide adenine dinucleotide - reduced <=> (S)-3-Hydroxyhexanoyl-CoA + Nicotinamide adenine dinucleotide  (cytosol)
   Genes: WP_007281122.1

8. 3-hydroxyacyl-CoA dehydratase (3-hydroxyhexanoyl-CoA), EC 4.2.1.74
   (S)-3-Hydroxyhexanoyl-CoA <=> H2O + Trans-Hex-2-enoyl-CoA  (cytosol)
   Genes: WP_007281122.1

9. Acyl-CoA dehydrogenase (hexanoyl-CoA), EC 1.3.99.3
   Flavin adenine dinucleotide oxidized + Hexanoyl-CoA (n-C6:0CoA) <=> Flavin adenine dinucleotide reduced + Trans-Hex-2-enoyl-CoA  (cytosol)
   Genes: WP_007281124.1

10. Acetyl-CoA C-acyltransferase (hexanoyl-CoA) (r), EC 2.3.1.9
   Acetyl-CoA + Hexanoyl-CoA (n-C6:0CoA) <=> 3-Oxooctanoyl-CoA + Coenzyme A  (cytosol)
   Genes: WP_007281123.1

11. 3-hydroxyacyl-CoA dehydrogenase (3-oxooctanoyl-CoA), EC 1.1.1.35
   3-Oxooctanoyl-CoA + H+ + Nicotinamide adenine dinucleotide - reduced <=> (S)-3-Hydroxyoctanoyl-CoA + Nicotinamide adenine dinucleotide  (cytosol)
   Genes: WP_007281122.1

12. 3-hydroxyacyl-CoA dehydratase (3-hydroxyoctanoyl-CoA), EC 4.2.1.74
   (S)-3-Hydroxyoctanoyl-CoA <=> H2O + Trans-Oct-2-enoyl-CoA  (cytosol)
   Genes: WP_007281122.1

13. Acyl-CoA dehydrogenase (octanoyl-CoA), EC 1.3.99.3
   Flavin adenine dinucleotide oxidized + Octanoyl-CoA (n-C8:0CoA) <=> Flavin adenine dinucleotide reduced + Trans-Oct-2-enoyl-CoA  (cytosol)
   Genes: WP_007281124.1

14. Acetyl-CoA C-acyltransferase (octanoyl-CoA) (r), EC 2.3.1.9
   Acetyl-CoA + Octanoyl-CoA (n-C8:0CoA) <=> 3-Oxodecanoyl-CoA + Coenzyme A  (cytosol)
   Genes: WP_007281123.1

15. 3-hydroxyacyl-CoA dehydrogenase (3-oxodecanoyl-CoA), EC 1.1.1.35
   3-Oxodecanoyl-CoA + H+ + Nicotinamide adenine dinucleotide - reduced <=> (S)-3-Hydroxydecanoyl-CoA + Nicotinamide adenine dinucleotide  (cytosol)
   Genes: WP_007281122.1

16. 3-hydroxyacyl-CoA dehydratase (3-hydroxydecanoyl-CoA), EC 4.2.1.74
   (S)-3-Hydroxydecanoyl-CoA <=> Trans-Dec-2-enoyl-CoA + H2O  (cytosol)
   Genes: WP_007281122.1

17. Acyl-CoA dehydrogenase (decanoyl-CoA), EC 1.3.99.3
   Decanoyl-CoA (n-C10:0CoA) + Flavin adenine dinucleotide oxidized <=> Trans-Dec-2-enoyl-CoA + Flavin adenine dinucleotide reduced  (cytosol)
   Genes: WP_007281124.1

18. Acetyl-CoA C-acyltransferase (dodecanoyl-CoA) (r), EC 2.3.1.9
   Acetyl-CoA + Dodecanoyl-CoA (n-C12:0CoA) <=> 3-Oxotetradecanoyl-CoA + Coenzyme A  (cytosol)
   Genes: WP_007281123.1

19. 3-hydroxyacyl-CoA dehydrogenase (3-oxotetradecanoyl-CoA), EC 1.1.1.35
   3-Oxotetradecanoyl-CoA + H+ + Nicotinamide adenine dinucleotide - reduced <=> (S)-3-Hydroxytetradecanoyl-CoA + Nicotinamide adenine dinucleotide  (cytosol)
   Genes: WP_007281122.1

20. 3-hydroxyacyl-CoA dehydratase (3-hydroxytetradecanoyl-CoA), EC 4.2.1.74
   (S)-3-Hydroxytetradecanoyl-CoA <=> H2O + Trans-Tetradec-2-enoyl-CoA  (cytosol)
   Genes: WP_007281122.1

21. Acyl-CoA dehydrogenase (tetradecanoyl-CoA), EC 1.3.99.3
   Flavin adenine dinucleotide oxidized + Tetradecanoyl-CoA (n-C14:0CoA) <=> Flavin adenine dinucleotide reduced + Trans-Tetradec-2-enoyl-CoA  (cytosol)
   Genes: WP_007281124.1

22. 3-cis-2-trans-enoyl-CoA isomerase, EC 5.3.3.8
   Tetradecenoyl-CoA (n-C14:1CoA) <=> Trans-Tetradec-2-enoyl-CoA  (cytosol)

23. Acetyl-CoA C-acyltransferase (tetradecanoyl-CoA) (r), EC 2.3.1.9
   Acetyl-CoA + Tetradecanoyl-CoA (n-C14:0CoA) <=> 3-Oxohexadecanoyl-CoA + Coenzyme A  (cytosol)
   Genes: WP_007281123.1

24. 3-hydroxyacyl-CoA dehydrogenase (3-oxohexadecanoyl-CoA), EC 1.1.1.35
   3-Oxohexadecanoyl-CoA + H+ + Nicotinamide adenine dinucleotide - reduced <=> (S)-3-Hydroxyhexadecanoyl-CoA + Nicotinamide adenine dinucleotide  (cytosol)
   Genes: WP_007281122.1

25. 3-hydroxyacyl-CoA dehydratase (3-hydroxyhexadecanoyl-CoA), EC 4.2.1.74
   (S)-3-Hydroxyhexadecanoyl-CoA <=> H2O + Trans-Hexadec-2-enoyl-CoA  (cytosol)
   Genes: WP_007281122.1

26. Acyl-CoA dehydrogenase (hexadecanoyl-CoA), EC 1.3.99.3
   Flavin adenine dinucleotide oxidized + Palmitoyl-CoA (n-C16:0CoA) <=> Flavin adenine dinucleotide reduced + Trans-Hexadec-2-enoyl-CoA  (cytosol)
   Genes: WP_007281124.1

27. 3-cis-2-trans-enoyl-CoA isomerase, EC 5.3.3.8
   Hexadecenoyl-CoA (n-C16:1CoA) <=> Trans-Hexadec-2-enoyl-CoA  (cytosol)

28. Acetyl-CoA carboxylase, EC 6.4.1.2
   Acetyl-CoA + ATP + Bicarbonate => ADP + H+ + Malonyl-CoA + Phosphate  (cytosol)

29. Malonyl-CoA-ACP transacylase, EC 2.3.1.86
   Acyl carrier protein + Malonyl-CoA <=> Coenzyme A + Malonyl-[acyl-carrier protein]  (cytosol)
   Genes: WP_007278246.1

30. Fatty acid biosynthesis (n-C12:0)
   Acetoacetyl-ACP + 14 H+ + 4 Malonyl-[acyl-carrier protein] + 10 Nicotinamide adenine dinucleotide phosphate - reduced => 4 Acyl carrier protein + 4 CO2 + Dodecanoyl-ACP (n-C12:0ACP) + 5 H2O + 10 Nicotinamide adenine dinucleotide phosphate  (cytosol)
   Genes: WP_007277768.1 and WP_007278176.1 and WP_007279997.1 and WP_007279999.1

31. Acetyl-CoA ACP transacylase, EC 2.3.1.86
   Acyl carrier protein + Acetyl-CoA <=> Acetyl-ACP + Coenzyme A  (cytosol)
   Genes: WP_007279997.1 or WP_007281260.1 or WP_007281261.1

32. Beta-ketoacyl-ACP synthase, EC 2.3.1.86
   Acetyl-ACP + H+ + Malonyl-[acyl-carrier protein] => Acyl carrier protein + Acetoacetyl-ACP + CO2  (cytosol)
   Genes: WP_007279997.1 or WP_007281260.1 or WP_007281261.1

33. Fatty acid biosynthesis (n-C14:0)
   Acetoacetyl-ACP + 17 H+ + 5 Malonyl-[acyl-carrier protein] + 12 Nicotinamide adenine dinucleotide phosphate - reduced => 5 Acyl carrier protein + 5 CO2 + 6 H2O + Myristoyl-ACP (n-C14:0ACP) + 12 Nicotinamide adenine dinucleotide phosphate  (cytosol)
   Genes: WP_007277768.1 and WP_007278176.1 and WP_007279997.1 and WP_007279999.1

34. Fatty acid biosynthesis (n-C16:0)
   Acetoacetyl-ACP + 20 H+ + 6 Malonyl-[acyl-carrier protein] + 14 Nicotinamide adenine dinucleotide phosphate - reduced => 6 Acyl carrier protein + 6 CO2 + 7 H2O + 14 Nicotinamide adenine dinucleotide phosphate + Palmitoyl-ACP (n-C16:0ACP)  (cytosol)
   Genes: WP_007277768.1 and WP_007278176.1 and WP_007279997.1 and WP_007279999.1

35. 3-hydroxy-myristoyl-ACP synthesis
   Dodecanoyl-ACP (n-C12:0ACP) + 2 H+ + Malonyl-[acyl-carrier protein] + Nicotinamide adenine dinucleotide phosphate - reduced => (R)-3-Hydroxytetradecanoyl-[acyl-carrier protein] + Acyl carrier protein + CO2 + Nicotinamide adenine dinucleotide phosphate  (cytosol)
   Genes: WP_007279997.1 and WP_007279999.1

36. Beta-ketoacyl-ACP synthase (2), EC 2.3.1.180
   Acetyl-CoA + H+ + Malonyl-[acyl-carrier protein] => Acetoacetyl-ACP + CO2 + Coenzyme A  (cytosol)
   Genes: WP_007279997.1 or WP_007281261.1

37. Malonyl-ACP decarboxylase, EC 4.1.1.87
   H+ + Malonyl-[acyl-carrier protein] => Acetyl-ACP + CO2  (cytosol)
   Genes: WP_007279997.1 or WP_007281260.1 or WP_007281261.1

38. Acyl-CoA dehydrogenase (dodecanoyl-CoA), EC 1.3.99.3
   Dodecanoyl-CoA (n-C12:0CoA) + Flavin adenine dinucleotide oxidized => Trans-Dodec-2-enoyl-CoA + Flavin adenine dinucleotide reduced  (cytosol)
   Genes: WP_007281124.1

39. 3-hydroxyacyl-CoA dehydratase (3-hydroxydodecanoyl-CoA), EC 4.2.1.74
   (S)-3-Hydroxydodecanoyl-CoA <=> Trans-Dodec-2-enoyl-CoA + H2O  (cytosol)
   Genes: WP_007281122.1

40. Acyl-CoA dehydrogenase (octadecanoyl-CoA)
   Flavin adenine dinucleotide oxidized + Stearoyl-CoA (n-C18:0CoA) <=> Flavin adenine dinucleotide reduced + Trans-Octadec-2-enoyl-CoA  (cytosol)
   Genes: WP_007281124.1

41. 3-hydroxyacyl-CoA dehydrogenase (3-oxododecanoyl-CoA), EC 1.1.1.35
   3-Oxododecanoyl-CoA + H+ + Nicotinamide adenine dinucleotide - reduced <=> (S)-3-Hydroxydodecanoyl-CoA + Nicotinamide adenine dinucleotide  (cytosol)
   Genes: WP_007281122.1

42. CDP-Diacylglycerol pyrophostatase (Ecoli)
   H2O + 0.02 CDPdiacylglycerol (E coli) => CMP + 2 H+ + 0.02 Phosphatidate (E.coli)  (cytosol)

43. CDP-Diacylglycerol synthetase (Ecoli)
   CTP + H+ + 0.02 Phosphatidate (E.coli) <=> Diphosphate + 0.02 CDPdiacylglycerol (E coli)  (cytosol)
   Genes: WP_007278572.1

Genes: WP_007281123.1, WP_007281124.1, WP_007279997.1, WP_007281260.1, WP_007281261.1, WP_007277768.1, WP_007278176.1, WP_007279999.1, WP_007278572.1, WP_007281122.1, WP_007278246.1

Subsystem: Membrane Lipid Metabolism